Glycerophospholipid metabolism in Streptococcus gordonii

Class: Membrane lipid metabolism. Proteins placed by automatic annotation (unreviewed entries).

Member: glycerol-3-phosphate dehydrogenase [NAD(P)(+)] (EC 1.1.1.94). Genes: gpsA (Q83YT9)
  sn-glycerol 3-phosphate + NADP(+) = dihydroxyacetone phosphate + NADPH + H(+) [RHEA:11096]
